Tryptophan metabolism - Achromobacter seleniivolatilans
KEGG pathway asel00380
Organism: Achromobacter seleniivolatilans (Prokaryotes > Bacteria > Betaproteobacteria > Achromobacter)
Projected from a reference pathway through KEGG orthologs, so not all of it need apply to this organism.
Class: Metabolism > Amino acid metabolism

[Tryptophan metabolism, tryptophan => kynurenine => 2-aminomuconate (module M00038, partly present)]
1) L-Tryptophan => L-Formylkynurenine. L-Tryptophan + Oxygen <=> L-Formylkynurenine (R00678, EC 1.13.11.11). Catalysed by tryptophan 2,3-dioxygenase: kynA (RAS12_14290).
2) L-Formylkynurenine => L-Kynurenine. L-Formylkynurenine + H2O <=> Formate + L-Kynurenine (R01959, EC 3.5.1.9). Catalysed by arylformamidase: kynB (RAS12_14285).
3) L-Kynurenine => 3-Hydroxy-L-kynurenine. Reaction R01960. No gene is listed for this step.
4) 3-Hydroxy-L-kynurenine => 3-Hydroxyanthranilate. 3-Hydroxy-L-kynurenine + H2O <=> 3-Hydroxyanthranilate + L-Alanine (R02668, EC 3.7.1.3). Catalysed by kynureninase: kynU (RAS12_28200).
5) 3-Hydroxyanthranilate => 2-Amino-3-carboxymuconate semialdehyde. 3-Hydroxyanthranilate + Oxygen <=> 2-Amino-3-carboxymuconate semialdehyde (R02665, EC 1.13.11.6). Catalysed by 3-hydroxyanthranilate 3,4-dioxygenase: RAS12_26775.
6) 2-Amino-3-carboxymuconate semialdehyde => 2-Aminomuconate semialdehyde. 2-Amino-3-carboxymuconate semialdehyde <=> 2-Aminomuconate semialdehyde + CO2 (R04323, EC 4.1.1.45). Catalysed by aminocarboxymuconate-semialdehyde decarboxylase: RAS12_26770.
7) 2-Aminomuconate semialdehyde => 2-Aminomuconate. 2-Aminomuconate semialdehyde + NAD+ + H2O <=> 2-Aminomuconate + H+ + NADH (R03889, EC 1.2.1.32). Catalysed by aminomuconate-semialdehyde/2-hydroxymuconate-6-semialdehyde dehydrogenase: RAS12_26790.

[Further reactions]
3-Hydroxyanthranilate => Cinnavalininate. 2 3-Hydroxyanthranilate + 4 Oxygen <=> Cinnavalininate + 2 Superoxide + 2 Hydrogen peroxide + 2 H+ (R02670, EC 1.11.1.6). Catalysed by catalase: RAS12_08800, RAS12_21755.
Indole-3-acetaldehyde => Indole-3-acetate. Indole-3-acetaldehyde + NAD+ + H2O <=> Indole-3-acetate + NADH + H+ (R02678, EC 1.2.1.3). Catalysed by aldehyde dehydrogenase (NAD+): RAS12_10165, RAS12_25985.
(Indol-3-yl)acetamide => Indole-3-acetate. (Indol-3-yl)acetamide + H2O <=> Indole-3-acetate + Ammonia (R03096, EC 3.5.1.4). Catalysed by amidase: RAS12_03750, RAS12_04585, RAS12_12875, RAS12_29905.
3-Indoleacetonitrile => Indole-3-acetate. 3-Indoleacetonitrile + 2 H2O <=> Indole-3-acetate + Ammonia (R03093, EC 3.5.5.1). Catalysed by nitrilase: RAS12_16400.
L-Formylkynurenine => Formylanthranilate. L-Formylkynurenine + H2O <=> Formylanthranilate + L-Alanine (R03936, EC 3.7.1.3). Catalysed by kynureninase: kynU.
Formylanthranilate => Anthranilate. Formylanthranilate + H2O <=> Formate + Anthranilate (R00988, EC 3.5.1.9). Catalysed by arylformamidase: kynB.
L-Kynurenine => Anthranilate. L-Kynurenine + H2O <=> Anthranilate + L-Alanine (R00987, EC 3.7.1.3). Catalysed by kynureninase: kynU.
2-Oxoadipate => Glutaryl-CoA. 2-Oxoadipate + CoA + NAD+ <=> Glutaryl-CoA + CO2 + NADH + H+ (R01933, EC 1.2.1.-). Catalysed by dihydrolipoyl dehydrogenase: RAS12_05780, lpdA (RAS12_09800), lpdA (RAS12_10110), lpdA (RAS12_14870), lpdA (RAS12_25085); 2-oxoglutarate dehydrogenase E2 component (dihydrolipoamide succinyltransferase): odhB (RAS12_14875).
Glutaryl-CoA => Crotonoyl-CoA. Glutaryl-CoA + Electron-transferring flavoprotein <=> Crotonoyl-CoA + Reduced electron-transferring flavoprotein + CO2 (R02488, EC 1.3.8.6). Catalysed by glutaryl-CoA dehydrogenase: RAS12_29185.
Crotonoyl-CoA => (S)-3-Hydroxybutanoyl-CoA. (S)-3-Hydroxybutanoyl-CoA <=> Crotonoyl-CoA + H2O (R03026, EC 4.2.1.17). Catalysed by enoyl-CoA hydratase: RAS12_19940; 3-hydroxyacyl-CoA dehydrogenase / enoyl-CoA hydratase / 3-hydroxybutyryl-CoA epimerase: RAS12_01175.
(S)-3-Hydroxybutanoyl-CoA => Acetoacetyl-CoA. (S)-3-Hydroxybutanoyl-CoA + NAD+ <=> Acetoacetyl-CoA + NADH + H+ (R01975, EC 1.1.1.35). Catalysed by 3-hydroxyacyl-CoA dehydrogenase / enoyl-CoA hydratase / 3-hydroxybutyryl-CoA epimerase: RAS12_01175.
Acetoacetyl-CoA => Acetyl-CoA. 2 Acetyl-CoA <=> CoA + Acetoacetyl-CoA (R00238, EC 2.3.1.9). Catalysed by acetyl-CoA C-acetyltransferase: RAS12_01180, RAS12_01620, RAS12_04580, RAS12_21195.
2-Aminomuconate => gamma-Oxalocrotonate. 2-Aminomuconate + H2O <=> gamma-Oxalocrotonate + Ammonia (R03887, EC 3.5.99.5). Catalysed by 2-aminomuconate deaminase: RAS12_26785.
5-Hydroxy-N-formylkynurenine => 5-Hydroxykynurenine. 5-Hydroxy-N-formylkynurenine + H2O <=> 5-Hydroxykynurenine + Formate (R04911, EC 3.5.1.9). Catalysed by arylformamidase: kynB.
5-Hydroxyindoleacetaldehyde => 5-Hydroxyindoleacetate. 5-Hydroxyindoleacetaldehyde + NAD+ + H2O <=> 5-Hydroxyindoleacetate + H+ + NADH (R04903, EC 1.2.1.3). Catalysed by aldehyde dehydrogenase (NAD+): RAS12_10165, RAS12_25985.
